L-leucine biosynthesis in Marinobacter similis

Class: Amino-acid biosynthesis. Proteins placed by automatic annotation (unreviewed entries).

Sub-pathway: L-leucine from 3-methyl-2-oxobutanoate
Step 2 of 4: 3-isopropylmalate dehydratase (EC 4.2.1.33). Genes: leuD (AU14_01425, W5YFM8), leuC (AU14_01420, W5YFV4)
  (2R,3S)-3-isopropylmalate = (2S)-2-isopropylmalate [RHEA:32287]
Step 3 of 4: 3-isopropylmalate dehydrogenase (EC 1.1.1.85). Genes: leuB (AU14_01430, W5YFC3)
  (2R,3S)-3-isopropylmalate + NAD(+) = 4-methyl-2-oxopentanoate + CO2 + NADH [RHEA:32271]
Step 4 of 4: branched-chain-amino-acid transaminase (EC 2.6.1.42). Genes: ilvE (AU14_13675, W5YK79)
  L-isoleucine + 2-oxoglutarate = (S)-3-methyl-2-oxopentanoate + L-glutamate [RHEA:24801]
  L-leucine + 2-oxoglutarate = 4-methyl-2-oxopentanoate + L-glutamate [RHEA:18321]
  L-valine + 2-oxoglutarate = 3-methyl-2-oxobutanoate + L-glutamate [RHEA:24813]
